A KEGG organism pathway
Organism: Paenibacillus borealis (Prokaryotes > Bacteria > Bacilli > Paenibacillus)
Genes are placed on KEGG's reference pathway by orthology. The organism may not use every step.

[Reaction sequence 1]
(1) Acetyl-CoA <=> Acetyl phosphate. Acetyl-CoA + Orthophosphate <=> CoA + Acetyl phosphate (R00230, EC 2.3.1.8). Catalysed by putative phosphotransacetylase: PBOR_21060.
(2) Acetyl phosphate <=> Acetate. ATP + Acetate <=> ADP + Acetyl phosphate (R00315, EC 2.7.2.1). Catalysed by acetate kinase: PBOR_23075.

[Reaction sequence 2 (genes listed for only part of it)]
(1) Acetyl-CoA => Pyruvate. 2 Reduced ferredoxin + Acetyl-CoA + CO2 + 2 H+ <=> 2 Oxidized ferredoxin + Pyruvate + CoA (R01196, EC 1.2.7.1). Catalysed by pyruvate ferredoxin oxidoreductase alpha subunit: PBOR_20715; pyruvate ferredoxin oxidoreductase gamma subunit: PBOR_20720.
(2) Pyruvate => Phosphoenolpyruvate. ATP + Pyruvate + Orthophosphate <=> AMP + Phosphoenolpyruvate + Diphosphate (R00206, EC 2.7.9.1). Catalysed by pyruvate, orthophosphate dikinase: PBOR_26235.
(3) Phosphoenolpyruvate => Oxaloacetate. Orthophosphate + Oxaloacetate <=> H2O + Phosphoenolpyruvate + CO2 (R00345, EC 4.1.1.31). Catalysed by phosphoenolpyruvate carboxylase: PBOR_32285.
(4) Oxaloacetate => (S)-Malate. (S)-Malate + NAD+ <=> Oxaloacetate + NADH + H+ (R00342, EC 1.1.1.37). Catalysed by malate dehydrogenase: PBOR_11665.
(5) (S)-Malate <=> Fumarate. (S)-Malate <=> Fumarate + H2O (R01082, EC 4.2.1.2). Catalysed by fumarate hydratase, class I: PBOR_11725.
(6) Fumarate <=> Succinate. Quinone + Succinate <=> Hydroquinone + Fumarate (R02164, EC 1.3.5.1). Catalysed by succinate dehydrogenase flavoprotein subunit: sdhA (PBOR_29920); succinate dehydrogenase iron-sulfur subunit: sdhB (PBOR_29915); succinate dehydrogenase cytochrome b subunit: PBOR_29925.
(7) Succinate => Succinyl-CoA. ATP + Succinate + CoA <=> ADP + Orthophosphate + Succinyl-CoA (R00405, EC 6.2.1.5). Catalysed by succinyl-CoA synthetase alpha subunit: PBOR_21545; succinyl-CoA synthetase beta subunit: sucC (PBOR_21550).
(8) Succinyl-CoA => 2-Oxoglutarate. Reaction R01197. No gene is listed for this step.
(9) 2-Oxoglutarate => Isocitrate. Isocitrate + NADP+ <=> 2-Oxoglutarate + CO2 + NADPH + H+ (R00267, EC 1.1.1.42). Catalysed by isocitrate dehydrogenase: PBOR_11660.
(10) Isocitrate => cis-Aconitate. Isocitrate <=> cis-Aconitate + H2O (R01900, EC 4.2.1.3). Catalysed by aconitate hydratase A / 2-methylisocitrate dehydratase: PBOR_03205.
(11) cis-Aconitate => Citrate. Citrate <=> cis-Aconitate + H2O (R01325, EC 4.2.1.3). Catalysed by aconitate hydratase A / 2-methylisocitrate dehydratase: PBOR_03205.
(12) Citrate => (3S)-Citryl-CoA. Reaction R01322. No gene is listed for this step.
(13) (3S)-Citryl-CoA => Oxaloacetate + Acetyl-CoA. Reaction R00354. No gene is listed for this step.

[Further reactions]
* Acetyl-CoA => Malonyl-CoA. ATP + Acetyl-CoA + HCO3- <=> ADP + Orthophosphate + Malonyl-CoA (R00742, EC 6.4.1.2). Catalysed by acetyl-CoA carboxylase, biotin carboxylase subunit: PBOR_24570; acetyl-CoA carboxylase carboxyl transferase subunit alpha: PBOR_11620; acetyl-CoA carboxylase carboxyl transferase subunit beta: PBOR_11615; acetyl-CoA carboxylase biotin carboxyl carrier protein: PBOR_24575.
* Acetoacetyl-CoA => Acetyl-CoA. 2 Acetyl-CoA <=> CoA + Acetoacetyl-CoA (R00238, EC 2.3.1.9). Catalysed by acetyl-CoA C-acetyltransferase: PBOR_22070, PBOR_25200.
* Formate + Tetrahydrofolate => 10-Formyltetrahydrofolate. Tetrahydrofolate + Formate + ATP <=> ADP + Orthophosphate + 10-Formyltetrahydrofolate (R00943, EC 6.3.4.3). Catalysed by formate--tetrahydrofolate ligase: PBOR_34040.
* 10-Formyltetrahydrofolate => 5,10-Methenyltetrahydrofolate. 5,10-Methenyltetrahydrofolate + H2O <=> 10-Formyltetrahydrofolate + H+ (R01655, EC 3.5.4.9). Catalysed by methylenetetrahydrofolate dehydrogenase (NADP+) / methenyltetrahydrofolate cyclohydrolase: PBOR_24545.
* 5,10-Methenyltetrahydrofolate => 5,10-Methylenetetrahydrofolate. 5,10-Methylenetetrahydrofolate + NADP+ <=> 5,10-Methenyltetrahydrofolate + NADPH (R01220, EC 1.5.1.5). Catalysed by methylenetetrahydrofolate dehydrogenase (NADP+) / methenyltetrahydrofolate cyclohydrolase: PBOR_24545.
* Acetate => Acetyl-CoA. ATP + Acetate + CoA <=> AMP + Diphosphate + Acetyl-CoA (R00235, EC 6.2.1.1). Catalysed by acetyl-CoA synthetase: PBOR_04460, PBOR_15470.

The pathway described above: Carbon fixation pathways in prokaryotes - Paenibacillus borealis
KEGG pathway pbd00720
Class: Metabolism > Energy metabolism

[Modules complete in this genome]
* Phosphate acetyltransferase-acetate kinase pathway, acetyl-CoA => acetate (M00579)
